One subsystem of 2697499.4 (emmamglass/ProbioticsAndWomensHealth), a genome-scale metabolic model of Dietzia massiliensis: 19 reactions and 24 genes.
The model file names no subsystems; reactions are grouped by the subsystem or pathway that their identifiers have in BiGG, VMH, KEGG or MetaCyc, so a group may be only a fragment of its pathway.
Identifiers like dlu:A6035_05050 are KEGG genes, often of other species, which seem to stand in for this genome's matching genes.

reaction | equation | compartment | EC | gene rule | PMID
NAD diphosphatase | H2O + NAD -> AMP + 2 H+ + Nicotinamide ribonucleotide | cytosol | 3.6.1.22, 3.6.1.9 | mpa:MAP_3299c or dlu:A6035_05050 | -
Atp:Nicotinamide-Nucleotide Adenylyltransferase, Nucleus | ATP + Nicotinamide ribonucleotide <-> PPi + NAD | cytosol | 2.7.7.1, 2.7.7.18 | mul:MUL_3692 or dlu:A6035_05760 | -
Nicotinamide ribonucleotide phosphohydrolase | H2O + Nicotinamide ribonucleotide <-> N-Ribosylnicotinamide + Phosphate | cytosol | 3.1.3.5 | bana:BARAN1_0251 or dit:C3V38_07845 or bll:BLJ_1449 or smar:SM39_4064 | -
N-ribosylnicotinamide ribohydrolase | H2O + N-Ribosylnicotinamide -> Nicotinamide + beta-D-Ribofuranose + H+ | cytosol | 3.2.2.-, 3.2.2.1 | dlu:A6035_07855 | -
N-Ribosylnicotinamide:orthophosphate ribosyltransferase | Phosphate + N-Ribosylnicotinamide <-> H+ + Nicotinamide + Ribose 1-phosphate | cytosol | 2.4.2.1 | dlu:A6035_04750 | -
Nicotinate D-ribonucleoside:orthophosphate ribosyltransferase | Nicotinate D-ribonucleoside + Phosphate <-> H+ + Niacin + Ribose 1-phosphate | cytosol | 2.4.2.1 | dlu:A6035_04750 | -
Nicotinate Phosphoribosyltransferase | PPi + Nicotinate ribonucleotide <-> Niacin + PRPP | cytosol | 2.4.2.11 | dlu:A6035_05270 or aaxa:NCTC10138_01451 | -
Nicotinate-Nucleotide:Pyrophosphate Phosphoribosyltransferase (Carboxylating) | H+ + PRPP + Quinolinate -> CO2 + PPi + Nicotinate ribonucleotide | cytosol | 2.4.2.19 | - | -
Atp:Nicotinamide-Nucleotide Adenylyltransferase, Nucleus | Nicotinate ribonucleotide + ATP -> Deamido-NAD + PPi | cytosol | 2.7.7.1, 2.7.7.18 | mul:MUL_3692 or dlu:A6035_05760 | -
Deamino-NAD+ nucleotidohydrolase | H2O + Deamido-NAD <-> AMP + 2 H+ + Nicotinate ribonucleotide | cytosol | 3.6.1.22, 3.6.1.9 | mpa:MAP_3299c or dlu:A6035_05050 | -
Nicotinate D-ribonucleotide phosphohydrolase | H2O + Nicotinate ribonucleotide -> Nicotinate D-ribonucleoside + Phosphate | cytosol | 3.1.3.5 | bana:BARAN1_0251 or dit:C3V38_07845 or bll:BLJ_1449 or smar:SM39_4064 | -
Nicotinamide-D-ribonucleotide amidohydrolase | H2O + Nicotinamide ribonucleotide <-> NH3 + Nicotinate ribonucleotide | cytosol | 3.5.1.42 | dlu:A6035_08635 | -
Nad(+) Synthase (Glutamine-Hydrolysing) | H2O + ATP + L-Glutamine + Deamido-NAD -> NAD + PPi + AMP + L-Glutamate + 2 H+ | cytosol | 6.3.5.1 | smar:SM39_3249 | -
Nad(+) Synthetase | ATP + NH3 + Deamido-NAD -> NAD + PPi + AMP + 2 H+ | cytosol | 6.3.1.5, 6.3.5.1 | dit:C3V38_04685 or dit:C3V38_10985 | -
L-aspartate:NADP+ oxidoreductase (deaminating) | NADP + L-Aspartate <-> Iminoaspartate + NADPH + H+ | cytosol | 1.4.1.21 | ldn:H9L06_04415 or dlu:A6035_12405 | -
L-aspartate:NAD+ oxidoreductase (deaminating) | NAD + L-Aspartate <-> NADH + H+ + Iminoaspartate | cytosol | 1.4.1.21 | ldn:H9L06_04415 or dlu:A6035_12405 | -
Quinolinate Synthase | Glycerone-phosphate + Iminoaspartate -> Quinolinate + 2 H2O + Phosphate + H+ | cytosol | 2.5.1.72 | dlu:A6035_06630 | -
Rxnbwi-19.X | ATP + NAD <-> NADP + ADP + H+ | cytosol | 2.7.1.23 | ase:ACPL_6857 or dit:C3V38_12985 or actn:L083_6440 | -
Nad(P)(+) Transhydrogenase (B-Specific) | NAD + NADPH <-> NADH + NADP | cytosol | 1.6.1.1, 1.6.1.2, 1.6.1.3 | dit:C3V38_06695 or dit:C3V38_06700 | -

Subsystem: Nicotinate and nicotinamide metabolism